Fatty acid biosynthesis in Maritimibacter harenae

Class: Lipid metabolism. Proteins placed by automatic annotation (unreviewed entries).

Member: enoyl-[acyl-carrier-protein] reductase (NADH) (EC 1.3.1.9). Genes: GQE99_17500 (A0A845M384), fabI (GQE99_08835, A0A845M6L5)
  a 2,3-saturated acyl-[ACP] + NAD(+) = a (2E)-enoyl-[ACP] + NADH + H(+) [RHEA:10240]
Member: beta-ketoacyl-[acyl-carrier-protein] synthase III (EC 2.3.1.180). Genes: fabH (GQE99_07800, A0A845M951)
  malonyl-[ACP] + acetyl-CoA + H(+) = 3-oxobutanoyl-[ACP] + CO2 + CoA [RHEA:12080]
Member: 3-hydroxyacyl-[acyl-carrier-protein] dehydratase (EC 4.2.1.59). Genes: fabA (GQE99_17510, A0A845M6F1)
  a (3R)-hydroxyacyl-[ACP] = a (2E)-enoyl-[ACP] + H2O [RHEA:13097]
Member: 3-oxoacyl-[acyl-carrier-protein] reductase (EC 1.1.1.100). Genes: fabG (GQE99_09985, A0A845M4M2)
  a (3R)-hydroxyacyl-[ACP] + NADP(+) = a 3-oxoacyl-[ACP] + NADPH + H(+) [RHEA:17397]
Member: beta-ketoacyl-[acyl-carrier-protein] synthase I (EC 2.3.1.41); beta-ketoacyl-[acyl-carrier-protein] synthase II (EC 2.3.1.179). Genes: fabF (GQE99_09975, A0A845M193)
  a fatty acyl-[ACP] + malonyl-[ACP] + H(+) = a 3-oxoacyl-[ACP] + holo-[ACP] + CO2 [RHEA:22836]
  (9Z)-hexadecenoyl-[ACP] + malonyl-[ACP] + H(+) = 3-oxo-(11Z)-octadecenoyl-[ACP] + holo-[ACP] + CO2 [RHEA:55040]
Other members. Genes: accB (GQE99_06900, A0A845LZI3), acpP (GQE99_09980, A0A845M6J3), acpP (GQE99_11990, A0A845M7K0), acpP (GQE99_16980, A0A845M9H3)
